Pathway: Selenocompound metabolism - Desulfotomaculum nigrificans
KEGG pathway dca00450
Organism: Desulfotomaculum nigrificans (Prokaryotes > Bacteria > Clostridia > Desulfotomaculum)
Genes are placed on KEGG's reference pathway by orthology. The organism may not use every step.
Only part of this genome's gene assignments is listed here.
Class: Metabolism > Metabolism of other amino acids

## Reactions
* Hydrogen selenide => Selenophosphoric acid. ATP + Hydrogen selenide + H2O <=> AMP + Selenophosphoric acid + Orthophosphate (R03595, EC 2.7.9.3). Catalysed by selenide, water dikinase: Desca_1968.
* L-Seryl-tRNA(Sec) + Selenophosphoric acid => L-Selenocysteinyl-tRNA(Sec). L-Seryl-tRNA(Sec) + Selenophosphoric acid <=> L-Selenocysteinyl-tRNA(Sec) + Orthophosphate (R08219, EC 2.9.1.1). Catalysed by L-seryl-tRNA(Ser) seleniumtransferase: Desca_1578.
* Selenate => Adenylyl selenate. ATP + Selenate <=> Diphosphate + Adenylyl selenate (R04929, EC 2.7.7.4). Catalysed by sulfate adenylyltransferase: Desca_2379.
* Selenohomocysteine => L-Selenomethionine. Selenohomocysteine + 5-Methyltetrahydropteroyltri-L-glutamate <=> L-Selenomethionine + Tetrahydropteroyltri-L-glutamate (R09365, EC 2.1.1.13). Catalysed by 5-methyltetrahydrofolate--homocysteine methyltransferase: Desca_1600.
* L-Selenomethionine => Selenomethionyl-tRNA(Met). ATP + L-Selenomethionine + tRNA(Met) <=> AMP + Diphosphate + Selenomethionyl-tRNA(Met) (R04773, EC 6.1.1.10). Catalysed by methionyl-tRNA synthetase: Desca_0046.
* Selenite => Hydrogen selenide. Hydrogen selenide + 3 NADP+ + 3 H2O <=> Selenite + 3 NADPH + 5 H+ (R03596, EC 1.8.1.9). Catalysed by thioredoxin reductase (NADPH): Desca_0998, Desca_1330, Desca_1342.
* Methylselenic acid => Methaneselenol. 2 NADPH + 2 H+ + Methylselenic acid <=> 2 NADP+ + 2 H2O + Methaneselenol (R09372, EC 1.8.1.9). Catalysed by thioredoxin reductase (NADPH): Desca_0998, Desca_1330, Desca_1342.
